Proteasomal Pup-dependent pathway in Streptomyces resistomycificus

Class: Protein degradation. Proteins placed by automatic annotation (unreviewed entries).

Other members. Genes: pafA (ADK37_32100, A0A0L8KZ72), pup (ADK37_32125, A0A0L8KZ75), prcB (ADK37_32120, A0A0L8KZB2), prcA (ADK37_32115, A0A0L8KZE2)
